adenosine nucleotides degradation I in Chlorella ohadii
Subsystem of Chlorella Ohadii GEM (fayazsoleymani/c_ohadii_GEM), a genome-scale metabolic model of Chlorella ohadii. It holds 6 reactions and 8 genes.

- AMP + H2O + H+ -> ammonium + IMP in the cytoplasm. AMP deaminase (EC 3.5.4.17, 3.5.4.6), encoded by KAI7845577.1.
- IMP + NAD+ + H2O -> NADH + XMP + H+ in the cytoplasm. inosine-5'-monophosphate dehydrogenase;inosine 5'-monophosphate dehydrogenase;IMP dehydrogenase (EC 1.1.1.205), encoded by KAI7839172.1.
- XMP + H2O -> xanthosine + phosphate in the cytoplasm. XMP phosphohydrolase;XMP 5'-nucleotidase (EC 3.1.3.5), encoded by KAI7836112.1 or KAI7837934.1 or KAI7841826.1 or KAI7843965.1.
- xanthosine + H2O -> D-Ribofuranose + xanthine in the cytoplasm. xanthosine nucleosidase (EC 3.2.2.1), encoded by KAI7841493.1.
- IMP + H2O -> inosine + phosphate in the cytoplasm. inosine-5'-phosphate phosphohydrolase;IMP 5'-nucleotidase;inosine-5'-phosphate nucleotidase;IMP phosphatase;inosine 5'-phosphate 5' nucleotidase (EC 3.1.3.99, 3.1.3.5), encoded by KAI7845135.1 or KAI7836112.1 or KAI7837934.1.
- inosine + H2O -> D-Ribofuranose + hypoxanthine in the cytoplasm. inosine nucleosidase (EC 3.2.2.2), encoded by KAI7841493.1.